# Wnt signaling pathway - Dromaius novaehollandiae (emu)
KEGG pathway dne04310
Organism: Dromaius novaehollandiae (emu) (Eukaryotes > Animals > Birds > Palaeognathae)
Genes are placed on KEGG's reference pathway by orthology. The organism may not use every step.
Class: Environmental Information Processing > Signal transduction

Wnt proteins are secreted morphogens that are required for basic developmental processes, such as cell-fate specification, progenitor-cell proliferation and the control of asymmetric cell division, in many different species and organs. There are at least three different Wnt pathways: the canonical pathway, the planar cell polarity (PCP) pathway and the Wnt/Ca2+ pathway. In the canonical Wnt pathway, the major effect of Wnt ligand binding to its receptor is the stabilization of cytoplasmic beta-catenin through inhibition of the bea-catenin degradation complex. Beta-catenin is then free to enter the nucleus and activate Wnt-regulated genes through its interaction with TCF (T-cell factor) family transcription factors and concomitant recruitment of coactivators. Planar cell polarity (PCP) signaling leads to the activation of the small GTPases RHOA (RAS homologue gene-family member A) and RAC1, which activate the stress kinase JNK (Jun N-terminal kinase) and ROCK (RHO-associated coiled-coil-containing protein kinase 1) and leads to remodelling of the cytoskeleton and changes in cell adhesion and motility. WNT-Ca2+ signalling is mediated through G proteins and phospholipases and leads to transient increases in cytoplasmic free calcium that subsequently activate the kinase PKC (protein kinase C) and CAMKII (calcium calmodulin mediated kinase II) and the phosphatase calcineurin.

## Interactions and regulation (reference wiring, genes placed by orthology)
- Key: -> activation, -| inhibition, => induced expression, =| repressed expression, --- binding, -+- dissociation, ..> indirect effect, -/- lost interaction, ... state change.
- RSPO1 group (RSPO1, RSPO2, RSPO3, RSPO4) is linked to LGR4/LGR5/LGR6 (relation type not given)
- RSPO1 group -| RNF43; ZNRF3
- ZNRF3 -| FZD2 group (FZD2, FZD3, FZD4, FZD5, FZD8, FZD6, FZD1, FZD7, FZD10, FZD9)
- FZD2 group ..> DVL3/DVL1
- DVL3/DVL1 -| GSK3B
- DVL3/DVL1 --- CSNK2A2/CSNK2A1/112991955 [CSNK2A]
- GSK3B -| CTNNB1 (phosphorylation)
- CTNNB1 -> TCF7 group (TCF7, TCF7L2, LEF1, 112994866 [TCF7L1])
- TCF7 group => MYC; JUN; CCND1/CCND2/CCND3; PPARD; MMP7
- RNF43 -| FZD2 group
- CER1 -| WNT2 group (WNT2, WNT2B, WNT3A, WNT3, WNT4, WNT5A, WNT5B, WNT6, WNT7A, WNT7B, WNT8B, WNT8A, WNT9A, WNT9B, WNT10A, WNT11, WNT16, WNT1, 112985930 [WNT4], 112980852 [WNT11])
- WNT2 group -> FZD2 group; LRP5/LRP6
- LRP5/LRP6 --- FZD2 group
- NOTUM -| WNT2 group
- SERPINF1 -| LRP5/LRP6
- SFRP1 group (SFRP1, SFRP2, FRZB, SFRP4, SFRP5) -| WNT2 group; FZD2 group
- PRKACB --- PSEN1
- PRKACB -| GSK3B
- PRKACB phosphorylates CTNNB1
- PSEN1 -> CTNNB1
- CSNK1A1 --- AXIN1/AXIN2; CTNNB1
- AXIN1/AXIN2 --- CSNK1E; DVL3/DVL1; GSK3B; APC2/APC; CTNNB1
- APC2/APC --- CTNNB1; DVL3/DVL1
- LZTS2 -| CTNNB1
- MAP3K7 phosphorylates NLK
- NLK -| TCF7 group (phosphorylation)
- CHD8 -| CTNNB1
- RUVBL1 --- TCF7 group; CTNNB1
- SMAD4 -> TCF7 group
- EP300/CREBBP --- TCF7 group
- WIF1 -| WNT2 group
- DKK2 -| LRP5/LRP6
- SOST -| LRP5/LRP6
- BAMBI -> LRP5/LRP6; FZD2 group (binding/association)
- BAMBI -> DVL3/DVL1
- APCDD1/APCDD1L -| WNT2 group; LRP5/LRP6
- NKD1 -> DVL3/DVL1
- NKD1 -| DVL3/DVL1
- DVL3/DVL1 ..> RAC1/RAC2/RAC3
- DVL3/DVL1 --- VANGL1/VANGL2; PRICKLE2/PRICKLE1
- PRICKLE2/PRICKLE1 --- VANGL1/VANGL2
- RAC1/RAC2/RAC3 -> MAPK9/MAPK10/MAPK8
- SENP2 -| DVL3/DVL1
- APC2/APC --- SKP1
- SKP1 --- TBL1XR1/TBL1X
- TBL1XR1/TBL1X --- APC2/APC
- TBL1XR1/TBL1X ubiquitinates CTNNB1
- SIAH1 --- CACYBP; CTNNB1
- CACYBP --- SKP1
- FBXW11/BTRC ubiquitinates CTNNB1
- FBXW11/BTRC --- SKP1
- SKP1 --- CUL1
- CUL1 --- RBX1
- CTNNBIP1 -| CTNNB1
- MCC -| CCAR2
- CCAR2 -| SIRT1
- SIRT1 -| CTNNB1
- SOX17 -| TCF7 group
- CTBP1/CTBP2/112994156 [CTBP] -| TCF7 group
- CTNND2 -| TCF7 group
- RHOA ..> MAPK9/MAPK10/MAPK8
- RHOA -+- DAAM1/DAAM2
- RHOA -> ROCK2
- DAAM1/DAAM2 --- DVL3/DVL1
- WNT11/112980852 [WNT11] -> FZD2 group
- FZD2 group --- GPC4; ROR1/ROR2; RYK
- INVS --- DVL3/DVL1
- WNT5A/WNT5B -> FZD2 group
- FZD2 group ..> PLCB4/PLCB1/PLCB2
- PLCB4/PLCB1/PLCB2 is linked to CAMK2G/CAMK2D/CAMK2A, PPP3CB group (PPP3CB, PPP3CA, PPP3CC, PPP3R1) and PRKCA/PRKCB via Calcium cation
- PPP3CB group dephosphorylates NFATC1/NFATC2/NFATC3

## Genes
- WNT2 (112981603): wingless-type MMTV integration site family, member 2 [K00182]
- WNT2B (112990209): wingless-type MMTV integration site family, member 2 [K00182]
- WNT3A (112980899): wingless-type MMTV integration site family, member 3 [K00312]
- WNT3 (112987834): wingless-type MMTV integration site family, member 3 [K00312]
- 112985930: wingless-type MMTV integration site family, member 4 [K00408]
- WNT4 (112988482): wingless-type MMTV integration site family, member 4 [K00408]
- WNT5A (112980990): wingless-type MMTV integration site family, member 5 [K00444]
- WNT5B (112993404): wingless-type MMTV integration site family, member 5 [K00444]
- WNT6 (112980272): wingless-type MMTV integration site family, member 6 [K00445]
- WNT7A (112982857): wingless-type MMTV integration site family, member 7 [K00572]
- WNT7B (112991532): wingless-type MMTV integration site family, member 7 [K00572]
- WNT8B (112980205): wingless-type MMTV integration site family, member 8 [K00714]
- WNT8A (112984246): wingless-type MMTV integration site family, member 8 [K00714]
- WNT9A (112980734): wingless-type MMTV integration site family, member 9 [K01064]
- WNT9B (112987836): wingless-type MMTV integration site family, member 9 [K01064]
- WNT10A (112997292): wingless-type MMTV integration site family, member 10 [K01357]
- 112980852: wingless-type MMTV integration site family, member 11 [K01384]
- WNT11 (112981934): wingless-type MMTV integration site family, member 11 [K01384]
- MMP7 (112988757): matrilysin [K01397; EC 3.4.24.23]
- WNT16 (112991197): wingless-type MMTV integration site family, member 16 [K01558]
- CER1 (112981895): cerberus 1 [K01645]
- WIF1 (112978736): WNT inhibitory factor 1 [K01691]
- APC2 (112993218): adenomatous polyposis coli protein 2 [K02085]
- APC (112995240): adenomatous polyposis coli protein isoform X1 [K02085]
- CTNNB1 (112979687): catenin beta 1 [K02105]
- AXIN1 (112987725): axin-1 isoform X1 [K02157]
- DKK2 (112988308): dickkopf 1/2/4 [K02165]
- SFRP1 (112990467): secreted frizzled-related protein 1 [K02166]
- SFRP2 (112995317): secreted frizzled-related protein 2 [K02176]
- SFRP4 (112984343): secreted frizzled-related protein 4 [K02185]
- SFRP5 (112984794): secreted frizzled-related protein 5 [K02222]
- FZD2 (112987838): frizzled-2 [K02235]
- FZD3 (112984271): frizzled-3 [K02329]
- DVL3 (112980173): segment polarity protein dishevelled [K02353]
- DVL1 (112983475): segment polarity protein dishevelled [K02353]
- FZD4 (112986687): frizzled-4 [K02354]
- FZD5 (112978674): frizzled-5 [K02375]
- FZD8 (112984018): frizzled-8 [K02375]
- FZD6 (112994954): frizzled-6 [K02376]
- FZD1 (112982393): LOW QUALITY PROTEIN: frizzled-1 [K02432]
- FZD7 (112995637): frizzled-7 [K02432]
- TCF7 (112994146): transcription factor 7 [K02620]
- PRKCA (112982493): protein kinase C alpha type [K02677; EC 2.7.11.13]
- FZD10 (112980462): frizzled-10 [K02842]
- FZD9 (112989638): frizzled-9 [K02842]
- LRP5 (112987950): low-density lipoprotein receptor-related protein 5 isoform X1 [K03068]
- LRP6 (112991511): low-density lipoprotein receptor-related protein 6 isoform X1 [K03068]
- GSK3B (112985074): glycogen synthase kinase-3 beta isoform X1 [K03083; EC 2.7.11.26]
- SKP1 (112994062): S-phase kinase-associated protein 1 [K03094]
- CSNK2A2 (112985421): casein kinase II subunit alpha' [K03097; EC 2.7.11.1]
- CSNK2A1 (112987246): casein kinase II subunit alpha [K03097; EC 2.7.11.1]
- 112991955: casein kinase II subunit alpha-like [K03097; EC 2.7.11.1]
- WNT1 (112997344): wingless-type MMTV integration site family, member 1 [K03209]
- NKD1 (112984368): naked cuticle [K03213]
- SENP2 (112993013): sentrin-specific protease 2 isoform X1 [K03345; EC 3.4.22.68]
- CUL1 (112997514): cullin 1 [K03347]
- FBXW11 (112981802): F-box and WD-40 domain protein 1/11 [K03362]
- BTRC (112984776): F-box and WD-40 domain protein 1/11 [K03362]
- RBX1 (112984067): E3 ubiquitin-protein ligase RBX1 [K03868; EC 2.3.2.32]
- LGR5 (112983319): leucine-rich repeat-containing G-protein coupled receptor 5 isoform X1 [K04308]
- LGR4 (112996288): leucine-rich repeat-containing G-protein coupled receptor 4 [K04309]
- PRKACB (112993129): cAMP-dependent protein kinase catalytic subunit beta isoform X1 [K04345; EC 2.7.11.11]
- PPP3CB (112980222): serine/threonine-protein phosphatase 2B catalytic subunit beta isoform isoform X1 [K04348; EC 3.1.3.16]
- PPP3CA (112988466): serine/threonine-protein phosphatase 2B catalytic subunit alpha isoform isoform X1 [K04348; EC 3.1.3.16]
- PPP3CC (112996680): serine/threonine-protein phosphatase 2B catalytic subunit gamma isoform isoform X1 [K04348; EC 3.1.3.16]
- MYC (112989193): myc proto-oncogene protein [K04377]
- AXIN2 (112982551): axin 2 [K04385]
- RAC1 (112992828): ras-related C3 botulinum toxin substrate 1 isoform X1 [K04392]
- MAP3K7 (112979338): mitogen-activated protein kinase kinase kinase 7 isoform X1 [K04427; EC 2.7.11.25]
- MAPK9 (112984234): mitogen-activated protein kinase 9 isoform X1 [K04440; EC 2.7.11.24]
- MAPK10 (112984720): mitogen-activated protein kinase 10 isoform X1 [K04440; EC 2.7.11.24]
- MAPK8 (112989234): mitogen-activated protein kinase 8 isoform X1 [K04440; EC 2.7.11.24]
- NFATC1 (112992526): nuclear factor of activated T-cells, cytoplasmic 1 isoform X1 [K04446]
- JUN (112986058): transcription factor AP-1 [K04448]
- NLK (112987051): serine/threonine-protein kinase NLK isoform X1 [K04468; EC 2.7.11.24]
- 112994866: transcription factor 7-like 1 [K04490]
- TCF7L2 (112993664): transcription factor 7-like 2 isoform X1 [K04491]
- LEF1 (112987873): lymphoid enhancer-binding factor 1 isoform X1 [K04492]
- CTNNBIP1 (112980599): beta-catenin-interacting protein 1 (inhibitor of beta-catenin and Tcf-4) [K04493]
- CHD8 (112995900): chromodomain helicase DNA binding protein 8 [K04494; EC 5.6.2.-]
- SOX17 (112981623): transcription factor SOX-17 [K04495]
- CTBP1 (112990748): C-terminal-binding protein 1 isoform X1 [K04496; EC 1.1.1.428]
- CTBP2 (112992694): C-terminal-binding protein 2 isoform X1 [K04496; EC 1.1.1.428]
- 112994156: C-terminal-binding protein 2-like [K04496; EC 1.1.1.428]
- EP300 (112984045): histone acetyltransferase p300 [K04498; EC 2.3.1.48]
- CREBBP (112986891): CREB-binding protein isoform X1 [K04498; EC 2.3.1.48]
- RUVBL1 (112979180): ruvB-like 1 [K04499; EC 5.6.2.4]
- SMAD4 (112994456): mothers against decapentaplegic homolog 4 [K04501]
- CCND1 (112979968): G1/S-specific cyclin-D1 [K04503]
- PPARD (112990289): peroxisome proliferator-activated receptor delta isoform X1 [K04504]
- PSEN1 (112980673): presenilin-1 isoform X1 [K04505; EC 3.4.23.-]
- SIAH1 (112984380): E3 ubiquitin-protein ligase SIAH1 [K04506; EC 2.3.2.27]
- CACYBP (112983731): calcyclin binding protein [K04507]
- TBL1XR1 (112986432): transducin (beta)-like 1 [K04508]
- TBL1X (112993244): transducin (beta)-like 1 [K04508]
- VANGL1 (112989407): vang-like [K04510]
- VANGL2 (112993066): vang-like [K04510]
- PRICKLE2 (112989571): prickle [K04511]
- PRICKLE1 (112993798): prickle [K04511]
- DAAM1 (112992061): dishevelled associated activator of morphogenesis [K04512]
- DAAM2 (112995926): dishevelled associated activator of morphogenesis [K04512]
- RHOA (112989426): transforming protein RhoA [K04513]
- CAMK2G (112980209): calcium/calmodulin-dependent protein kinase type II subunit gamma isoform X1 [K04515; EC 2.7.11.17]
- CAMK2D (112986149): calcium/calmodulin-dependent protein kinase type II subunit delta isoform X1 [K04515; EC 2.7.11.17]
- CAMK2A (112996935): calcium/calmodulin-dependent protein kinase type II subunit alpha isoform X1 [K04515; EC 2.7.11.17]
- CELSR1 (112980474): cadherin EGF LAG seven-pass G-type receptor 1 isoform X1 [K04600]
- CELSR3 (112980978): cadherin EGF LAG seven-pass G-type receptor 3 [K04602]
- ROR1 (112990096): inactive tyrosine-protein kinase transmembrane receptor ROR1 [K05122; EC 2.7.10.1]
- ROR2 (112978760): tyrosine-protein kinase transmembrane receptor ROR2 isoform X1 [K05123; EC 2.7.10.1]
- RYK (112989477): tyrosine-protein kinase RYK [K05128; EC 2.7.10.1]
- PLCB4 (112980039): 1-phosphatidylinositol 4,5-bisphosphate phosphodiesterase beta-4 isoform X1 [K05858; EC 3.1.4.11]
- PLCB1 (112980051): 1-phosphatidylinositol 4,5-bisphosphate phosphodiesterase beta-1 isoform X1 [K05858; EC 3.1.4.11]
- PLCB2 (112989515): 1-phosphatidylinositol 4,5-bisphosphate phosphodiesterase beta-2 [K05858; EC 3.1.4.11]
- PPP3R1 (112989340): calcineurin subunit B type 1 [K06268]
- RAC2 (112993915): Ras-related C3 botulinum toxin substrate 2 [K07860]
- RAC3 (112990977): Ras-related C3 botulinum toxin substrate 3 [K07861]
- GPC4 (112989699): glypican 4 [K08110]
- LGR6 (112983879): leucine-rich repeat-containing G-protein coupled receptor 6 [K08399]
- CSNK1A1 (112996868): casein kinase I isoform X1 [K08957; EC 2.7.11.1]
- CSNK1E (112984310): casein kinase I [K08960; EC 2.7.11.1]
- CCND2 (112986809): G1/S-specific cyclin-D2 [K10151]
- CCND3 (112990171): G1/S-specific cyclin-D3 [K10152]
- BAMBI (112984058): BMP and activin membrane-bound inhibitor [K10162]
- SIRT1 (112986862): NAD-dependent protein deacetylase sirtuin-1 [K11411; EC 2.3.1.286]
- RNF43 (112987357): E3 ubiquitin-protein ligase RNF43 [K15694; EC 2.3.2.27]
- ZNRF3 (112990112): E3 ubiquitin-protein ligase ZNRF3 isoform X1 [K16273; EC 2.3.2.27]
- SOST (112991242): sclerostin [K16834]
- NFATC2 (112982902): nuclear factor of activated T-cells, cytoplasmic 2 isoform X1 [K17332]
- NFATC3 (112984298): nuclear factor of activated T-cells, cytoplasmic 3 [K17333]
- ROCK2 (112981510): rho-associated protein kinase 2 isoform X1 [K17388; EC 2.7.11.39]
- RSPO1 (112985232): R-spondin 1 [K19471]
- SERPINF1 (112986402): pigment epithelium-derived factor [K19614]
- INVS (112988250): inversin [K19626]
- PRKCB (112985376): protein kinase C beta type isoform X1 [K19662; EC 2.7.11.13]
- NOTUM (112990996): palmitoleoyl-protein carboxylesterase NOTUM [K19882; EC 3.1.1.98]
- ANKRD6 (112979322): ankyrin repeat domain-containing protein 6 [K21435]
- CCN4 (112991256): WNT1-inducible-signaling pathway protein 1 [K22471]
- RSPO2 (112982940): R-spondin 2 [K23097]
- RSPO3 (112985991): R-spondin 3 [K23098]
- RSPO4 (112987254): R-spondin 4 [K23099]
- CBY1 (112984656): protein chibby 1 [K23402]
- CTNND2 (112982713): catenin delta-2 [K23491]
- SMAD3 (112996267): mothers against decapentaplegic homolog 3 [K23605]
- FRZB (112989228): secreted frizzled-related protein 3 [K25481]
- CCDC88C (112990206): protein Daple [K25811]
- APCDD1 (112979825): protein APCDD1 [K25812]
- APCDD1L (112993236): protein APCDD1 [K25812]
- CCAR2 (112996697): cell cycle and apoptosis regulator protein 2 [K25816]
- LZTS2 (112984800): leucine zipper putative tumor suppressor 2 [K26471]
- MCC (112995225): colorectal mutant cancer protein [K26734]
